One subsystem of phaeogem Halopteris paniculata, a genome-scale metabolic model of Halopteris paniculata: 4 reactions and 4 genes.

- NADPH + H2O -> (R)-NADPHX in the cytosol. RXN-20456, no gene assigned.
- (R)-NADPHX -> (S)-NADPHX in the cytosol. (6R)-6beta-hydroxy-1,4,5,6-tetrahydronicotinamide-adenine-dinucleotide-phosphate 6-epimerase, encoded by (H_paniculata_contig7291_15262_1) or (H_paniculata_contig380_9965_1) or (H_paniculata_contig4619_11537_1).
- (S)-NADPHX + ADP -> NADPH + AMP + phosphate + H+ in the cytosol. (6S)-6beta-hydroxy-1,4,5,6-tetrahydronicotinamide-adenine-dinucleotide-phosphate hydro-lyase (ADP-hydrolysing; NADPH-forming), encoded by H_paniculata_contig590_13524_1.
- NADPH + H2O -> (S)-NADPHX in the cytosol. RXN-20457, no gene assigned.

Subsystem: NADPH repair (prokaryotes)